A KEGG organism pathway
Organism: Xanthomonas medicagonis (Prokaryotes > Bacteria > other Gammaproteobacteria > Xanthomonas)
Projected from a reference pathway through KEGG orthologs, so not all of it need apply to this organism.
Only part of this genome's gene assignments is listed here.

Genes:
  mnmA (AB3X07_11430): (GenBank) tRNA 2-thiouridine(34) synthase MnmA [K00566; EC 2.8.1.13]
  AB3X07_08920: sulfurtransferase [K01011; EC 2.8.1.1, 2.8.1.2]
  thiS (AB3X07_05985): sulfur carrier protein [K03154]
  AB3X07_17275: molybdenum cofactor biosynthesis protein MoaE [K03635; EC 2.8.1.12]
  moaC (AB3X07_17285): (GenBank) cyclic pyranopterin monophosphate synthase MoaC [K03637; EC 4.6.1.17]
  moaB (AB3X07_18040): (GenBank) molybdenum cofactor biosynthesis protein B [K03638; EC 2.7.7.75]
  moaA (AB3X07_17295): (GenBank) GTP 3',8-cyclase MoaA [K03639; EC 4.1.99.22]
  moeB (AB3X07_10130): (GenBank) molybdopterin-synthase adenylyltransferase MoeB [K21147; EC 2.7.7.80, 2.7.7.-, 2.8.1.11, 2.8.1.-]

This pathway is Sulfur relay system - Xanthomonas medicagonis.
KEGG pathway xmd04122
Class: Genetic Information Processing > Folding, sorting and degradation
